Carbohydrate-active enzymes of one genome, by CAZy family (locus or protein name [GenBank protein]).
GlycosylTransferases (GT) in 2 proteins

GT60 (1): Barrevirus17_9 [AYV77183.1]
GTnc (1): Barrevirus18_3 [AYV77189.1]

Together, these records describe Barrevirus sp..